1-deoxy-D-xylulose 5-phosphate biosynthesis in Neisseria musculi

Class: Metabolic intermediate biosynthesis. Proteins placed by automatic annotation (unreviewed entries).

Sub-pathway: 1-deoxy-D-xylulose 5-phosphate from D-glyceraldehyde 3-phosphate and pyruvate
Step 1 of 1: 1-deoxy-D-xylulose-5-phosphate synthase (EC 2.2.1.7). Genes: dxs (H7A79_2046, A0A7H1MC05)
  D-glyceraldehyde 3-phosphate + pyruvate + H(+) = 1-deoxy-D-xylulose 5-phosphate + CO2 [RHEA:12605]
